One subsystem of Path2Models BMID000000140573, a genome-scale metabolic model of Coccidioides posadasii (strain C735): 30 reactions and 24 genes.
The model assigns no subsystems; reactions are grouped by the KEGG pathway of their KEGG reaction, so a group may be only a fragment of its pathway. Arrows are two-way because the pipeline did not curate directions.

reaction | equation | compartment | EC | gene rule | PMID
(S)-3-Hydroxybutanoyl-CoA hydro-lyase | H2O + crotonoyl-CoA(4-) <=> (S)-3-hydroxybutanoyl-CoA(4-) | intracellular | 4.2.1.-, 4.2.1.116, 4.2.1.17, 4.2.1.55 | CPC735_073950 | -
(S)-3-Hydroxybutanoyl-CoA:NAD+ oxidoreductase | H(+) + NADH(2-) + acetoacetyl-CoA(4-) <=> (S)-3-hydroxybutanoyl-CoA(4-) + NAD(+) | intracellular | 1.1.1.157, 1.1.1.211, 1.1.1.35 | CPC735_062350 | -
2-oxoadipate dehydrogenase complex | CoA + 2-oxoadipate(2-) + NAD(+) <=> NADH(2-) + CO(2) + glutaryl-CoA(5-) | intracellular | 1.2.1.52, 1.2.4.2, 1.8.1.4, 2.3.1.61 | CPC735_048770 | -
Glutaryl-CoA:(acceptor) 2,3-oxidoreductase (decarboxylating) | CO(2) + crotonoyl-CoA(4-) + a reduced electron-transfer flavoprotein <=> Electron-transferring flavoprotein + glutaryl-CoA(5-) | intracellular | 1.3.8.6, 1.3.99.7 | CPC735_057270 | -
5-Hydroxykynurenamine decarboxy-lyase | H(+) + 5-hydroxy-L-kynurenine <=> CO(2) + 5-hydroxykynurenamine | intracellular | 4.1.1.28 | CPC735_061220 | -
5-Hydroxy-L-tryptophan decarboxy-lyase | H(+) + 5-hydroxy-L-tryptophan zwitterion <=> CO(2) + serotonin | intracellular | 4.1.1.28 | CPC735_061220 | -
L-Tryptophan decarboxy-lyase | H(+) + L-tryptophan zwitterion <=> CO(2) + tryptaminium | intracellular | 4.1.1.28 | CPC735_061220 | -
5-hydroxytryptamine:oxygen 2,3-dioxygenase (indole-decyclizing) | Formyl-5-hydroxykynurenamine <=> serotonin + dioxygen | intracellular | 1.13.11.42, 1.13.11.52 | CPC735_041970 or CPC735_060120 | -
R02670 | 2 H(+) + 2 hydrogen peroxide + 2 superoxide + Cinnavalininate <=> 2 3-hydroxyanthranilate + 4 dioxygen | intracellular | 1.11.1.21, 1.11.1.6 | CPC735_012670 or CPC735_073920 | -
3-Hydroxyanthranilate:oxygen 3,4-oxidoreductase (decyclizing) | H(+) + cis,cis-2-amino-3-(3-oxoprop-1-enyl)but-2-enedioate <=> 3-hydroxyanthranilate + dioxygen | intracellular | 1.13.11.6 | CPC735_038540 | -
3-Hydroxy-L-kynurenine hydrolase | H2O + 3-hydroxy-L-kynurenine zwitterion <=> H(+) + L-alanine zwitterion + 3-hydroxyanthranilate | intracellular | 3.7.1.3 | CPC735_073740 | -
Formylkynurenine hydrolase | H(+) + N-formylanthranilate + L-alanine zwitterion <=> N-formyl-L-kynurenine zwitterion + H2O | intracellular | 3.7.1.3 | CPC735_073740 | -
L-tryptophan:oxygen 2,3-oxidoreductase (decyclizing) | dioxygen + L-tryptophan zwitterion <=> N-formyl-L-kynurenine zwitterion | intracellular | 1.13.11.11, 1.13.11.52 | CPC735_041970 or CPC735_060120 | -
L-Kynurenine hydrolase | H2O + L-kynurenine zwitterion <=> H(+) + anthranilate + L-alanine zwitterion | intracellular | 3.7.1.3 | CPC735_073740 | -
RXN-10139.c | pyruvate + L-tryptophan zwitterion <=> 3-(indol-3-yl)pyruvate + L-alanine zwitterion | intracellular | 2.6.1.-, 2.6.1.99 | CPC735_071790 | -
L-Tryptophan:2-oxoglutarate aminotransferase | 2-oxoglutarate + L-tryptophan zwitterion <=> 3-(indol-3-yl)pyruvate + L-glutamate | intracellular | 2.6.1.27 | CPC735_071790 | -
5-Hydroxy-L-tryptophan:2-oxoglutarate aminotransferase | 2-oxoglutarate + 5-hydroxy-L-tryptophan zwitterion <=> L-glutamate + 5-Hydroxyindolepyruvate | intracellular | 2.6.1.27 | CPC735_071790 | -
3-Hydroxy-L-kynurenine:2-oxoglutarate aminotransferase | 2-oxoglutarate + 3-hydroxy-L-kynurenine zwitterion <=> 4-(2-amino-3-hydroxyphenyl)-2,4-dioxobutanoate + L-glutamate | intracellular | 2.6.1.7 | CPC735_049450 | -
L-Kynurenine:2-oxoglutarate aminotransferase | 2-oxoglutarate + L-kynurenine zwitterion <=> 4-(2-aminophenyl)-2,4-dioxobutanoate + L-glutamate | intracellular | 2.6.1.7 | CPC735_049450 | -
L-Tryptophan:oxygen oxidoreductase (deaminating) | H2O + dioxygen + L-tryptophan zwitterion <=> NH4(+) + hydrogen peroxide + 3-(indol-3-yl)pyruvate | intracellular | 1.4.3.2 | CPC735_071790 | -
Indole-3-acetamide amidohydrolase | H2O + indole-3-acetamide <=> NH4(+) + indole-3-acetate | intracellular | 3.5.1.4 | CPC735_001250 or CPC735_023420 or CPC735_046390 or CPC735_052230 | -
Indole-3-acetaldehyde:NAD+ oxidoreductase | H2O + indole-3-acetaldehyde + NAD(+) <=> 2 H(+) + NADH(2-) + indole-3-acetate | intracellular | 1.2.1.3 | CPC735_022760 or CPC735_023850 | -
3-Indoleacetonitrile aminohydrolase | H(+) + indole-3-acetonitrile + 2 H2O <=> H(+) + NH4(+) + indole-3-acetate | intracellular | 3.5.5.1 | CPC735_013280 | -
5-Hydroxyindoleacetaldehyde:NAD+ oxidoreductase | 2 H(+) + NADH(2-) + (5-hydroxyindol-3-yl)acetate <=> (5-hydroxyindol-3-yl)acetaldehyde + H2O + NAD(+) | intracellular | 1.2.1.3 | CPC735_022760 or CPC735_023850 | -
5-hydroxyindoleacetaldehyde:oxygen oxidoreductase | H(+) + (5-hydroxyindol-3-yl)acetate + hydrogen peroxide <=> (5-hydroxyindol-3-yl)acetaldehyde + H2O + dioxygen | intracellular | 1.2.3.1 | CPC735_022760 or CPC735_023850 | -
melatonin:oxygen 2,3-dioxygenase (indole-decyclizing) | melatonin + dioxygen <=> N1-acetyl-N2-formyl-5-methoxykynuramine | intracellular | 1.13.11.42, 1.13.11.52 | CPC735_041970 or CPC735_060120 | -
substrate,reduced-flaboprotein:oxygen oxidoreductase (RH-hydroxylating or -epoxidizing) | H2O + an oxidized flavoprotein + 6-hydroxymelatonin <=> melatonin + a reduced flavoprotein + dioxygen | intracellular | 1.14.14.1 | CPC735_057100 | -
5-hydroxy-L-tryptophan:oxygen 2,3-dioxygenase (indole-decyclizing) | dioxygen + 5-hydroxy-L-tryptophan zwitterion <=> 5-hydroxy-N-formylkynurenine | intracellular | 1.13.11.42, 1.13.11.52 | CPC735_041970 or CPC735_060120 | -
L-Kynurenine,NADPH:oxygen oxidoreductase (3-hydroxylating) | H2O + NADP(+) + 3-hydroxy-L-kynurenine zwitterion <=> H(+) + L-kynurenine zwitterion + dioxygen + NADPH | intracellular | 1.14.13.9 | CPC735_020600 | -
Acetyl-CoA:acetyl-CoA C-acetyltransferase | CoA + acetoacetyl-CoA(4-) <=> 2 acetyl-CoA(4-) | intracellular | 2.3.1.16, 2.3.1.9 | CPC735_035840 or CPC735_039190 | -

Subsystem: Tryptophan metabolism